A KEGG organism pathway
Organism: Helicobacter enhydrae (Prokaryotes > Bacteria > Campylobacterota > Helicobacter)
The steps and any description are KEGG's general ones. This genome's genes are matched to them by orthology.

Interactions and regulation (reference wiring, genes placed by orthology):
- Key: -> activation, -| inhibition, => induced expression, =| repressed expression, --- binding, -+- dissociation, ..> indirect effect, -/- lost interaction, ... state change.
- Tungstate is linked to the complex of BBW65_02825 [tupC] + BBW65_02820 [tupB] + BBW65_02815 [tupA] (relation type not given)
- Fe3+ is linked to the complex of BBW65_02980 [afuC] + BBW65_02975 [afuB] + BBW65_02970 [afuA] (relation type not given)
- Molybdate is linked to the complex of BBW65_01930 [modC] + BBW65_01935 [modB] + BBW65_01945 [modA] (relation type not given)
- Lipopolysaccharide is linked to the complex of BBW65_03080 [lptB] + BBW65_07365 [lptG] + BBW65_00480 [lptF] (relation type not given)
- Phospholipid is linked to the complex of BBW65_04835 [mlaF] + BBW65_04840 [mlaE] + BBW65_04830 [mlaD] (relation type not given)
- Zinc cation is linked to the complex of BBW65_04720 [znuC] + BBW65_04725 [znuB] + BBW65_00375 [znuA]/BBW65_04715 [znuA] (relation type not given)

Genes:
- BBW65_02815: tungsten ABC transporter substrate-binding protein [K05772]
- BBW65_02820: ABC transporter permease [K05773]
- BBW65_02825: hypothetical protein [K06857; EC 7.3.2.6]
- BBW65_01945: molybdate ABC transporter substrate-binding protein [K02020]
- BBW65_01935: molybdenum ABC transporter permease subunit [K02018]
- BBW65_01930: hypothetical protein [K02017; EC 7.3.2.5]
- BBW65_02970: Fe(3+) ABC transporter substrate-binding protein [K02012]
- BBW65_02975: iron ABC transporter permease [K02011]
- BBW65_02980: iron ABC transporter ATP-binding protein [K02010; EC 7.2.2.7]
- BBW65_04830: hypothetical protein [K02067]
- BBW65_04840: hypothetical protein [K02066]
- BBW65_04835: ABC transporter ATP-binding protein [K02065]
- BBW65_00375: hypothetical protein [K09815]
- BBW65_04715: cation ABC transporter substrate-binding protein [K09815]
- BBW65_04725: hypothetical protein [K09816]
- BBW65_04720: hypothetical protein [K09817; EC 7.2.2.20]
- BBW65_00480: permease [K07091]
- BBW65_07365: permease [K11720]
- BBW65_03080: LPS export ABC transporter ATP-binding protein [K06861; EC 7.5.2.5]
- BBW65_01600: cell division protein FtsX [K09811]
- BBW65_01605: ABC transporter ATP-binding protein [K09812]
- BBW65_06325: ABC transporter permease [K11085; EC 7.5.2.6]

This pathway is ABC transporters - Helicobacter enhydrae.
KEGG pathway het02010
Class: Environmental Information Processing > Membrane transport

The ATP-binding cassette (ABC) transporters form one of the largest known protein families, and are widespread in bacteria, archaea, and eukaryotes. They couple ATP hydrolysis to active transport of a wide variety of substrates such as ions, sugars, lipids, sterols, peptides, proteins, and drugs. The structure of a prokaryotic ABC transporter usually consists of three components; typically two integral membrane proteins each having six transmembrane segments, two peripheral proteins that bind and hydrolyze ATP, and a periplasmic (or lipoprotein) substrate-binding protein. Many of the genes for the three components form operons as in fact observed in many bacterial and archaeal genomes. On the other hand, in a typical eukaryotic ABC transporter, the membrane spanning protein and the ATP-binding protein are fused, forming a multi-domain protein with the membrane-spanning domain (MSD) and the nucleotide-binding domain (NBD).
